Pyridoxal 5'-phosphate salvage in Kribbella soli

Class: Cofactor metabolism. Proteins placed by automatic annotation (unreviewed entries).

Sub-pathway: pyridoxal 5'-phosphate from pyridoxine 5'-phosphate
Step 1 of 1: pyridoxal 5'-phosphate synthase (EC 1.4.3.5). Genes: pdxH (E0H45_04385, A0A4R0HSH3)
  pyridoxine 5'-phosphate + O2 = pyridoxal 5'-phosphate + H2O2 [RHEA:15149]
  pyridoxamine 5'-phosphate + O2 + H2O = pyridoxal 5'-phosphate + H2O2 + NH4(+) [RHEA:15817]
